L-homocysteine biosynthesis in Pseudidiomarina marina

Class: Amino-acid biosynthesis. Proteins placed by automatic annotation (unreviewed entries).

Sub-pathway: L-homocysteine from S-adenosyl-L-homocysteine
Step 1 of 1: adenosylhomocysteinase (EC 3.13.2.1). Genes: ahcY (CWI76_06110, A0A432YFI4)
  S-adenosyl-L-homocysteine + H2O = L-homocysteine + adenosine [RHEA:21708]
